Pathway: Ribosome - Aeribacillus pallidus
KEGG pathway apak03010
Organism: Aeribacillus pallidus (Prokaryotes > Bacteria > Bacilli > Aeribacillus)
Derived from the reference map by orthology, which does not show that the pathway is active here.
Only part of this genome's gene assignments is listed here.
Class: Genetic Information Processing > Translation

Genes:
* AP3564_02425: 16S ribosomal RNA [K01977]
* AP3564_04900: 16S ribosomal RNA [K01977]
* AP3564_05025: 16S ribosomal RNA [K01977]
* AP3564_05355: 16S ribosomal RNA [K01977]
* AP3564_05965: 16S ribosomal RNA [K01977]
* AP3564_06915: 16S ribosomal RNA [K01977]
* AP3564_09355: 16S ribosomal RNA [K01977]
* AP3564_02430: 23S ribosomal RNA [K01980]
* AP3564_04915: 23S ribosomal RNA [K01980]
* AP3564_05030: 23S ribosomal RNA [K01980]
* AP3564_05360: 23S ribosomal RNA [K01980]
* AP3564_05980: 23S ribosomal RNA [K01980]
* AP3564_06920: 23S ribosomal RNA [K01980]
* AP3564_09360: 23S ribosomal RNA [K01980]
* rrf (AP3564_02435): 5S ribosomal RNA [K01985]
* rrf (AP3564_04920): 5S ribosomal RNA [K01985]
* rrf (AP3564_05035): 5S ribosomal RNA [K01985]
* rrf (AP3564_05365): 5S ribosomal RNA [K01985]
* rrf (AP3564_05985): 5S ribosomal RNA [K01985]
* rrf (AP3564_06925): 5S ribosomal RNA [K01985]
* AP3564_05665: 50S ribosomal protein L1 [K02863]
* AP3564_05670: 50S ribosomal protein L10 [K02864]
* AP3564_05660: 50S ribosomal protein L11 [K02867]
* AP3564_05895: 50S ribosomal protein L13 [K02871]
* AP3564_05775: 50S ribosomal protein L14 [K02874]
* AP3564_05840: hypothetical protein [K02875]
* AP3564_05820: 50S ribosomal protein L15 [K02876]
* AP3564_05760: 50S ribosomal protein L16 [K02878]
* AP3564_05870: 50S ribosomal protein L17 [K02879]
* AP3564_05805: 50S ribosomal protein L18 [K02881]
* AP3564_16300: 50S ribosomal protein L19 [K02884]
* AP3564_05740: 50S ribosomal protein L2 [K02886]
* AP3564_19255: 50S ribosomal protein L20 [K02887]
* AP3564_18880: 50S ribosomal protein L21 [K02888]
* AP3564_05750: 50S ribosomal protein L22 [K02890]
* AP3564_05735: 50S ribosomal protein L23 [K02892]
* AP3564_05780: 50S ribosomal protein L24 [K02895]
* AP3564_05165: 50S ribosomal protein L25/general stress protein Ctc [K02897]
* AP3564_18870: 50S ribosomal protein L27 [K02899]
* AP3564_16400: 50S ribosomal protein L28 [K02902]
* AP3564_05765: 50S ribosomal protein L29 [K02904]
* AP3564_05725: 50S ribosomal protein L3 [K02906]
* AP3564_05815: 50S ribosomal protein L30 [K02907]
* AP3564_04015: 50S ribosomal protein L31 [K02909]
* AP3564_16755: 50S ribosomal protein L32 [K02911]
* AP3564_18150: 50S ribosomal protein L33 [K02913]
* AP3564_04855: 50S ribosomal protein L34 [K02914]
* AP3564_19260: 50S ribosomal protein L35 [K02916]
* AP3564_05850: 50S ribosomal protein L36 [K02919]
* AP3564_05730: 50S ribosomal protein L4 [K02926]
* AP3564_05785: 50S ribosomal protein L5 [K02931]
* AP3564_05800: 50S ribosomal protein L6 [K02933]
* AP3564_05675: 50S ribosomal protein L7/L12 [K02935]
* AP3564_04760: 50S ribosomal protein L9 [K02939]
* AP3564_17275: 30S ribosomal protein S1 [K02945]
* AP3564_05720: 30S ribosomal protein S10 [K02946]
* AP3564_05860: 30S ribosomal protein S11 [K02948]
* AP3564_05700: 30S ribosomal protein S12 [K02950]
* AP3564_05855: 30S ribosomal protein S13 [K02952]
* rpsN (AP3564_05790): 30S ribosomal protein S14 [K02954]
* AP3564_15970: 30S ribosomal protein S15 [K02956]
* AP3564_16330: 30S ribosomal protein S16 [K02959]
* AP3564_05770: 30S ribosomal protein S17 [K02961]
* AP3564_04775: 30S ribosomal protein S18 [K02963]
* AP3564_05745: 30S ribosomal protein S19 [K02965]
* AP3564_16065: 30S ribosomal protein S2 [K02967]
* AP3564_18505: 30S ribosomal protein S20 [K02968]
* AP3564_18430: 30S ribosomal protein S21 [K02970]
* AP3564_05755: 30S ribosomal protein S3 [K02982]
* AP3564_19560: 30S ribosomal protein S4 [K02986]
* AP3564_05810: 30S ribosomal protein S5 [K02988]
* AP3564_04785: 30S ribosomal protein S6 [K02990]
* AP3564_05705: 30S ribosomal protein S7 [K02992]
* AP3564_05795: 30S ribosomal protein S8 [K02994]
* AP3564_05900: 30S ribosomal protein S9 [K02996]
* AP3564_05695: ribosomal protein L7Ae-like protein [K07590]
